Organism: Ptilorrhoa leucosticta. Proteins placed by automatic annotation (unreviewed entries).

Sub-pathway: N-formimidoyl-L-glutamate from L-histidine
Step 3 of 3: imidazolonepropionase (EC 3.5.2.7). Genes: Amdhd1 (PTILEU_R00010, A0A7K8M2U1)
  4-imidazolone-5-propanoate + H2O = N-formimidoyl-L-glutamate [RHEA:23660]

Not placed at a step:
Other members. Genes: Ftcd (PTILEU_R13026, A0A7K8MJ16)

Pathway: L-histidine degradation into L-glutamate (amino-acid degradation) in Ptilorrhoa leucosticta.
